Pathway: Atrazine degradation - Martelella mediterranea
KEGG pathway mmed00791
Organism: Martelella mediterranea (Prokaryotes > Bacteria > Alphaproteobacteria > Martelella)
The steps and any description are KEGG's general ones. This genome's genes are matched to them by orthology.
Class: Metabolism > Xenobiotics biodegradation and metabolism

## Reactions
* Urea => CO2. Urea + H2O <=> CO2 + 2 Ammonia (R00131, EC 3.5.1.5). Catalysed by urease subunit alpha: ureC1 (Mame_01279), ureC (Mame_02060); urease subunit beta: ureB1 (Mame_01277), ureB (Mame_02059); urease subunit gamma: ureA (Mame_01276), ureA2 (Mame_02058).
* Urea => HCO3-. Urea + 2 H2O <=> HCO3- + 2 Ammonia (R13420, EC 3.5.1.5). Catalysed by urease subunit alpha: ureC1, ureC; urease subunit beta: ureB1, ureB; urease subunit gamma: ureA, ureA2.
* Hydroxyatrazine => N-Isopropylammelide. Hydroxyatrazine + H2O <=> N-Isopropylammelide + Ethylamine (R05559, EC 3.5.4.43). Catalysed by hydroxydechloroatrazine ethylaminohydrolase: atzB (Mame_02713).
* 2-Chloro-4-hydroxy-6-amino-1,3,5-triazine => Ammelide. 2-Chloro-4-hydroxy-6-amino-1,3,5-triazine + H2O <=> Ammelide + Hydrochloric acid (R06966, EC 3.5.4.43). Catalysed by hydroxydechloroatrazine ethylaminohydrolase: atzB.
